Clusters of the STRING functional association network
Organism: Halogeometricum borinquense DSM 11551

Binding-protein-dependent transport system inner membrane component, and ABC transporter-like, conserved site: ADQ65810.1, ADQ65811.1, ADQ65812.1, ADQ65933.1, ADQ65934.1, ADQ65935.1, ADQ65936.1, ADQ65937.1, ADQ65993.1, ADQ65994.1, ADQ65995.1, ADQ65996.1, ADQ65997.1, ADQ65998.1, ADQ65999.1, ADQ66188.1, ADQ66189.1, ADQ66190.1, ADQ66191.1, ADQ66192.1, ADQ66194.1, ADQ66255.1, ADQ66734.1, ADQ66735.1, ADQ66736.1, ADQ66737.1, ADQ66738.1, ADQ66739.1, ADQ66740.1, ADQ66752.1, ADQ67001.1, ADQ67002.1, ADQ67003.1, ADQ67004.1, ADQ67006.1, ADQ67074.1, ADQ67076.1, ADQ67077.1, ADQ67078.1, ADQ67079.1, ADQ67204.1, ADQ67205.1, ADQ67206.1, ADQ67207.1, ADQ67380.1, ADQ67535.1, ADQ67819.1, ADQ67820.1, ADQ67821.1, ADQ67822.1, ADQ67823.1, ADQ68198.1, ADQ68199.1, ADQ68200.1, ADQ68201.1
ABC transporters, and Carbohydrate transport: ADQ65810.1, ADQ65811.1, ADQ65812.1, ADQ66734.1, ADQ66735.1, ADQ66736.1, ADQ66737.1, ADQ66738.1, ADQ66739.1, ADQ66740.1, ADQ66752.1, ADQ67001.1, ADQ67002.1, ADQ67003.1, ADQ67004.1, ADQ67006.1, ADQ67074.1, ADQ67076.1, ADQ67077.1, ADQ67078.1, ADQ67079.1, ADQ67204.1, ADQ67205.1, ADQ67206.1, ADQ67207.1, ADQ67380.1, ADQ67535.1, ADQ68198.1, ADQ68199.1, ADQ68200.1, ADQ68201.1
Mixed, incl. Carbohydrate transmembrane transporter activity, and ABC transporter, maltose/maltodextrin import, MalK-like: ADQ66734.1, ADQ66735.1, ADQ66736.1, ADQ66737.1, ADQ66738.1, ADQ66739.1, ADQ66740.1, ADQ67001.1, ADQ67002.1, ADQ67003.1, ADQ67004.1, ADQ68198.1, ADQ68199.1, ADQ68200.1, ADQ68201.1
Carbohydrate transmembrane transporter activity, and ABC transporter, maltose/maltodextrin import, MalK-like: ADQ67001.1, ADQ67002.1, ADQ67003.1, ADQ67004.1, ADQ68198.1, ADQ68199.1, ADQ68200.1, ADQ68201.1
Mixed, incl. TOBE domain, and Bacterial extracellular solute-binding protein: ADQ65810.1, ADQ65811.1, ADQ65812.1, ADQ66752.1, ADQ67074.1, ADQ67076.1, ADQ67077.1, ADQ67078.1, ADQ67079.1, ADQ67204.1, ADQ67205.1, ADQ67206.1, ADQ67207.1, ADQ67380.1, ADQ67535.1
Mixed, incl. TOBE domain, and Type 1 protein exporter: ADQ66752.1, ADQ67204.1, ADQ67205.1, ADQ67206.1, ADQ67207.1, ADQ67535.1
Mixed, incl. TOBE domain, and Bacterial extracellular solute-binding protein: ADQ67074.1, ADQ67076.1, ADQ67077.1, ADQ67078.1, ADQ67079.1
Peptide transport, and ABC transporter type 1, GsiC-like, N-terminal domain: ADQ65933.1, ADQ65934.1, ADQ65935.1, ADQ65936.1, ADQ65937.1, ADQ65994.1, ADQ65995.1, ADQ65996.1, ADQ65997.1, ADQ66188.1, ADQ66189.1, ADQ66190.1, ADQ66191.1, ADQ66192.1, ADQ66255.1, ADQ67819.1, ADQ67820.1, ADQ67821.1, ADQ67822.1, ADQ67823.1
Peptide transport, and ABC transporter type 1, GsiC-like, N-terminal domain: ADQ65994.1, ADQ65995.1, ADQ65996.1, ADQ65997.1, ADQ66188.1, ADQ66189.1, ADQ66190.1, ADQ66191.1, ADQ66192.1, ADQ66255.1, ADQ67819.1, ADQ67820.1, ADQ67821.1, ADQ67822.1, ADQ67823.1
Peptide/nickel binding protein, MppA-type, and Oligopeptide/dipeptide ABC transporter, C-terminal: ADQ65994.1, ADQ65995.1, ADQ65996.1, ADQ65997.1, ADQ66188.1, ADQ66189.1, ADQ66190.1, ADQ66191.1, ADQ66192.1, ADQ66255.1
Oligopeptide/dipeptide ABC transporter, C-terminal, and Peptide/nickel binding protein, MppA-type: ADQ66188.1, ADQ66189.1, ADQ66190.1, ADQ66191.1, ADQ66192.1
Peptide/nickel binding protein, MppA-type, and Oligopeptide/dipeptide transporter, C-terminal region: ADQ65994.1, ADQ65995.1, ADQ65996.1, ADQ65997.1, ADQ66255.1
Peptide transport, and ABC transporter type 1, GsiC-like, N-terminal domain: ADQ67819.1, ADQ67820.1, ADQ67821.1, ADQ67822.1, ADQ67823.1
Oligopeptide/dipeptide ABC transporter, C-terminal, and ABC transporter type 1, GsiC-like, N-terminal domain: ADQ65933.1, ADQ65934.1, ADQ65935.1, ADQ65936.1, ADQ65937.1
Aminoacyl-tRNA biosynthesis, and Topoisomerase: alaS, tyrS, trpS, pheS, pheT, valS, truA, hisS, ADQ66059.1, serS, dnaG, gatD, pyrG, ADQ66770.1, gatE, thrS, ADQ67166.1, gyrA, gyrB, top6B, top6A, ileS, ADQ67414.1, cysS, gatC, gatA, metG, gatB, topA, aspC, leuS, argS
Mostly uncharacterized, incl. ABC transporter, permease, and ABC transporter: ADQ65744.1, ADQ65745.1, ADQ65747.1, ADQ65748.1, ADQ65749.1, ADQ65751.1, ADQ66915.1, ADQ66916.1, ADQ66917.1, ADQ66918.1, ADQ66919.1, ADQ67397.1, ADQ67398.1, ADQ67400.1, ADQ67401.1, ADQ67402.1, ADQ67403.1, ADQ67404.1, ADQ67405.1
Mostly uncharacterized, incl. Nucleoplasm, and Nitrogen regulatory PII-like, alpha/beta: ADQ65744.1, ADQ65745.1, ADQ65747.1, ADQ65748.1, ADQ65749.1, ADQ65751.1, ADQ66915.1, ADQ66916.1, ADQ66917.1, ADQ66918.1, ADQ66919.1
Mixed, incl. Nitrogen regulatory PII-like, alpha/beta, and SNARE associated Golgi protein: ADQ65744.1, ADQ65745.1, ADQ65747.1, ADQ65748.1, ADQ65749.1, ADQ65751.1
Aminoacyl-tRNA synthetase, and Topoisomerase: alaS, tyrS, trpS, pheS, pheT, valS, serS, dnaG, pyrG, ADQ66770.1, thrS, ADQ67166.1, gyrA, gyrB, top6B, top6A, ileS, ADQ67414.1, cysS, metG, topA, leuS, argS
Mixed, incl. Nucleoplasm, and Armadillo-type fold: ADQ66915.1, ADQ66916.1, ADQ66917.1, ADQ66918.1, ADQ66919.1
Aminoacyl-tRNA synthetase: alaS, tyrS, trpS, pheS, pheT, valS, serS, pyrG, ADQ66770.1, thrS, ADQ67166.1, ileS, cysS, metG, leuS, argS
Mixed, incl. ABC transporter, permease, and ABC transporter: ADQ67400.1, ADQ67401.1, ADQ67402.1, ADQ67403.1, ADQ67404.1, ADQ67405.1
Mixed, incl. Iron-sulfur cluster assembly, and Aminotransferase class V domain: ADQ65725.1, ADQ65726.1, ADQ65765.1, ADQ65766.1, ADQ65767.1, ADQ65970.1, ADQ66195.1, ADQ66506.1, ADQ66721.1, ADQ66723.1, ADQ66724.1, ADQ66725.1, ADQ66726.1, ADQ66727.1, ADQ66728.1, ADQ66729.1, ADQ66731.1, ADQ66997.1, ADQ66998.1, ADQ66999.1, ADQ67000.1, ADQ67830.1, ADQ67831.1, ADQ67915.1, ADQ67916.1, ADQ67917.1, ADQ67918.1, ADQ67919.1, ADQ67921.1, ADQ67922.1, ADQ67923.1
Mixed, incl. Iron-sulfur cluster assembly, and Aminotransferase class V domain: ADQ65725.1, ADQ65726.1, ADQ65765.1, ADQ65766.1, ADQ65767.1, ADQ65970.1, ADQ66506.1, ADQ66724.1, ADQ66997.1, ADQ66998.1, ADQ66999.1, ADQ67000.1, ADQ67830.1, ADQ67831.1, ADQ67915.1, ADQ67916.1, ADQ67917.1, ADQ67918.1, ADQ67919.1, ADQ67921.1, ADQ67922.1, ADQ67923.1
Mixed, incl. Iron-sulfur cluster assembly, and Aminotransferase class V domain: ADQ65725.1, ADQ65726.1, ADQ66506.1, ADQ66724.1, ADQ67915.1, ADQ67916.1, ADQ67917.1, ADQ67918.1, ADQ67919.1, ADQ67921.1, ADQ67922.1, ADQ67923.1
SUF system FeS cluster assembly, SufBD, and Ferrous iron binding: ADQ65725.1, ADQ65726.1, ADQ67917.1, ADQ67918.1, ADQ67919.1
Aminoacyl-tRNA synthetase, class Ia, anticodon-binding, and phenylalanyl-tRNA aminoacylation: tyrS, pheS, pheT, valS, pyrG, thrS, ileS, metG, leuS, argS
Mixed, incl. Glutaredoxin, and NifU-like domain: ADQ65970.1, ADQ66997.1, ADQ66998.1, ADQ66999.1, ADQ67000.1, ADQ67830.1, ADQ67831.1
Aminoacyl-tRNA synthetase, class Ia, and tRNA-binding: valS, thrS, ileS, metG, leuS
Mixed, incl. Protein of unknown function DUF5816, and Cell wall: ADQ66725.1, ADQ66726.1, ADQ66727.1, ADQ66728.1, ADQ66729.1
Mixed, incl. Transposition, and Putative sensor: ADQ65844.1, ADQ65846.1, ADQ65847.1, ADQ65848.1, ADQ65849.1, ADQ65850.1, ADQ66217.1, ADQ66420.1, ADQ66421.1, ADQ66457.1, ADQ66471.1, ADQ66472.1, ADQ66473.1, ADQ66572.1, ADQ66573.1, ADQ66574.1, ADQ66575.1, ADQ66576.1, ADQ66664.1, ADQ66827.1, ADQ66828.1, ADQ66829.1, ADQ66830.1, ADQ66831.1, ADQ66832.1, ADQ66883.1, ADQ66885.1, ADQ66886.1, ADQ66887.1, ADQ66888.1, ADQ66889.1, ADQ66890.1, ADQ66891.1, ADQ67134.1, ADQ67154.1, ADQ67155.1, ADQ67157.1, ADQ67158.1, ADQ67159.1, ADQ67253.1, ADQ67254.1, ADQ67442.1, ADQ67444.1, ADQ67563.1, ADQ67564.1, ADQ67565.1, ADQ67566.1, ADQ67567.1
Mixed, incl. Transposition, and Putative sensor: ADQ65844.1, ADQ65846.1, ADQ65847.1, ADQ65848.1, ADQ65849.1, ADQ65850.1, ADQ66217.1, ADQ66420.1, ADQ66421.1, ADQ66457.1, ADQ66471.1, ADQ66472.1, ADQ66473.1, ADQ66572.1, ADQ66573.1, ADQ66574.1, ADQ66575.1, ADQ66576.1, ADQ66664.1, ADQ67134.1, ADQ67154.1, ADQ67155.1, ADQ67157.1, ADQ67158.1, ADQ67159.1, ADQ67254.1, ADQ67442.1, ADQ67444.1, ADQ67563.1, ADQ67564.1, ADQ67565.1, ADQ67566.1, ADQ67567.1
Mixed, incl. Transposition, and Circadian rhythm: ADQ65844.1, ADQ65846.1, ADQ65847.1, ADQ65848.1, ADQ65849.1, ADQ65850.1, ADQ66217.1, ADQ66420.1, ADQ66421.1, ADQ66457.1, ADQ66664.1, ADQ67134.1, ADQ67154.1, ADQ67155.1, ADQ67157.1, ADQ67158.1, ADQ67159.1, ADQ67254.1, ADQ67442.1, ADQ67444.1
Transposition, and Circadian rhythm: ADQ66217.1, ADQ66420.1, ADQ66421.1, ADQ66457.1, ADQ66664.1, ADQ67134.1, ADQ67154.1, ADQ67155.1, ADQ67157.1, ADQ67158.1, ADQ67159.1, ADQ67254.1
Transposase IS605, OrfB, C-terminal: ADQ66217.1, ADQ66457.1, ADQ66664.1, ADQ67134.1, ADQ67254.1
Mixed, incl. Circadian rhythm, and Transposase activity: ADQ67154.1, ADQ67155.1, ADQ67157.1, ADQ67158.1, ADQ67159.1
Mixed, incl. Transposase activity, and Domain of unknown function (DUF4162): ADQ65846.1, ADQ65847.1, ADQ65848.1, ADQ65849.1, ADQ65850.1
Mixed, incl. Putative sensor, and Suppression of apoptosis: ADQ66572.1, ADQ66573.1, ADQ66574.1, ADQ66575.1, ADQ66576.1, ADQ67563.1, ADQ67564.1, ADQ67565.1, ADQ67566.1, ADQ67567.1
Mixed, incl. Suppression of apoptosis, and Response to nickel cation: ADQ67563.1, ADQ67564.1, ADQ67565.1, ADQ67566.1, ADQ67567.1
Putative sensor, and Helix-turn-helix domain: ADQ66572.1, ADQ66573.1, ADQ66574.1, ADQ66575.1, ADQ66576.1
